Organism: Durio zibethinus
Source: MapMan bin assignment (PLAZA 5.0)

Genes assigned to this bin (1):
- Duzib205G1930

MapMan bin: Redox homeostasis > enzymatic reactive oxygen scavenging > superoxide dismutase activities > copper chaperone (CCS)
Identifier: 10.2.1.4
Parent bin: Redox homeostasis > enzymatic reactive oxygen scavenging > superoxide dismutase activities
